L-arginine degradation via ADI pathway in Photobacterium marinum

Class: Amino-acid degradation. Proteins placed by automatic annotation (unreviewed entries).

Sub-pathway: carbamoyl phosphate from L-arginine
Step 1 of 2: arginine deiminase (EC 3.5.3.6). Genes: arcA (C942_02297, L8J7G4)
  L-arginine + H2O = L-citrulline + NH4(+) [RHEA:19597]
